Folate transport and metabolism - Candidatus Nanopelagicus limnae
KEGG pathway abam04981
Organism: Candidatus Nanopelagicus limnae (Prokaryotes > Bacteria > Actinomycetota > Nanopelagicus)
Projected from a reference pathway through KEGG orthologs, so not all of it need apply to this organism.
Class: Organismal Systems > Digestive system

## Genes
- B1s21122_05590: 5-formyltetrahydrofolate cyclo-ligase [K01934; EC 6.3.3.2]
- B1s21122_05085: glycine hydroxymethyltransferase [K00600; EC 2.1.2.1]
- B1s21122_01995: homocysteine S-methyltransferase [K00547; EC 2.1.1.10]
- metH (B1s21122_03290): 5-methyltetrahydrofolate--homocysteine methyltransferase [K00548; EC 2.1.1.13]
